Organism: Octadecabacter arcticus 238, genome GCF_000155735.2 (Alphaproteobacteria); 5 of 5 orthologous groups of one pathway present.

- GcvP1, Glycine cleavage system protein P (pyridoxal-binding), N-terminal domain (COG0403; EC 1.4.4.2): OA238_RS01740 (WP_015493816.1, 947 aa)
- GcvP2, Glycine cleavage system protein P (pyridoxal-binding), C-terminal domain (COG1003; EC 1.4.4.2): OA238_RS01740 (WP_015493816.1, 947 aa)
- GcvT, Glycine cleavage system protein T (aminomethyltransferase) (COG0404; EC 2.1.2.10): OA238_RS01730 (WP_015493814.1, 373 aa), OA238_RS02640 (WP_015493966.1, 835 aa), OA238_RS03140 (WP_015494044.1, 973 aa), OA238_RS06120 (WP_015494514.1, 380 aa), OA238_RS07315 (WP_015494701.1, 384 aa), OA238_RS10910 (WP_015495215.1, 801 aa), OA238_RS10915 (WP_015495216.1, 796 aa), OA238_RS10965 (WP_015495225.1, 1007 aa), OA238_RS11190 (WP_015495252.1, 366 aa), OA238_RS14630 (WP_015495760.1, 978 aa), OA238_RS14740 (WP_015495776.1, 382 aa), OA238_RS14790 (WP_015495786.1, 789 aa), OA238_RS19220 (WP_015496469.1, 809 aa), OA238_RS22495 (WP_015496985.1, 812 aa), OA238_RS22505 (WP_015496987.1, 816 aa)
- GcvH, Glycine cleavage system protein H (lipoate-binding) (COG0509): OA238_RS01735 (WP_015493815.1, 119 aa)
- Lpd, Dihydrolipoyl dehydrogenase (COG1249; EC 1.8.1.4): OA238_RS02215 (WP_015493897.1, 462 aa), OA238_RS03950 (WP_015494175.1, 452 aa), OA238_RS06385 (WP_044038026.1, 457 aa), OA238_RS20020 (WP_044037242.1, 475 aa), OA238_RS23785 (WP_015497177.1, 465 aa), OA238_RS25140 (WP_015497360.1, 477 aa)

Pathway or system: Glycine cleavage.
